Pathway: Sulfur metabolism - Vibrio iocasae
KEGG pathway vic00920
Organism: Vibrio iocasae (Prokaryotes > Bacteria > other Gammaproteobacteria > Vibrio)
Derived from the reference map by orthology, which does not show that the pathway is active here.
Only part of this genome's gene assignments is listed here.
Class: Metabolism > Energy metabolism

## Assimilatory sulfate reduction, sulfate => H2S (module M00176, complete in this genome)
(1) Sulfate <=> Adenylyl sulfate. ATP + Sulfate <=> Diphosphate + Adenylyl sulfate (R00529, EC 2.7.7.4). Catalysed by sulfate adenylyltransferase subunit 1: cysN (SNR28_21295); sulfate adenylyltransferase subunit 2: cysD (SNR28_21300).
(2) Adenylyl sulfate => 3'-Phosphoadenylyl sulfate. ATP + Adenylyl sulfate <=> ADP + 3'-Phosphoadenylyl sulfate (R00509, EC 2.7.1.25). Catalysed by adenylylsulfate kinase: cysC (SNR28_21285).
(3) 3'-Phosphoadenylyl sulfate => Sulfite. Reaction R02021.
(4) Sulfite <=> Hydrogen sulfide. Hydrogen sulfide + 3 NADP+ + 3 H2O <=> Sulfite + 3 NADPH + 3 H+ (R00858, EC 1.8.1.2). Catalysed by sulfite reductase (NADPH) hemoprotein beta-component: cysI (SNR28_24635).

## Cysteine biosynthesis, serine => cysteine (module M00021, complete in this genome)
(1) L-Serine => O-Acetyl-L-serine. L-Serine + Acetyl-CoA <=> O-Acetyl-L-serine + CoA (R00586, EC 2.3.1.30). Catalysed by serine O-acetyltransferase: cysE (SNR28_25230).
(2) O-Acetyl-L-serine + Hydrogen sulfide => L-Cysteine. O-Acetyl-L-serine + Hydrogen sulfide <=> L-Cysteine + Acetate (R00897, EC 2.5.1.47). Catalysed by cysteine synthase: cysK (SNR28_21690).

## Further reactions
* 3'-Phosphoadenylyl sulfate => Adenylyl sulfate. 3'-Phosphoadenylyl sulfate + H2O <=> Adenylyl sulfate + Orthophosphate (R00508, EC 3.1.3.7). Catalysed by 3'(2'), 5'-bisphosphate nucleotidase: cysQ (SNR28_10000).
* Thiosulfate => Sulfite. Thiosulfate + Cyanide ion <=> Sulfite + Thiocyanate (R01931, EC 2.8.1.1). Catalysed by thiosulfate sulfurtransferase: glpE (SNR28_26040).
* L-Homoserine => O-Succinyl-L-homoserine. Succinyl-CoA + L-Homoserine <=> CoA + O-Succinyl-L-homoserine (R01777, EC 2.3.1.46). Catalysed by homoserine O-succinyltransferase/O-acetyltransferase: metA (SNR28_24575).

## Modules complete in this genome
* Cysteine biosynthesis, serine => cysteine (M00021)
* Assimilatory sulfate reduction, sulfate => H2S (M00176)
